Organism: Mesorhizobium kowhaii. Proteins placed by automatic annotation (unreviewed entries).

Member: glucose-6-phosphate isomerase (EC 5.3.1.9). Genes: pgi (B5V02_13960, A0A2W7CLQ1)
  alpha-D-glucose 6-phosphate = beta-D-fructose 6-phosphate [RHEA:11816]
Member: triose-phosphate isomerase (EC 5.3.1.1). Genes: B5V02_26765 (A0A2W7BXN7), tpiA (B5V02_23815, A0A2W7BZF2)
  D-glyceraldehyde 3-phosphate = dihydroxyacetone phosphate [RHEA:18585]
Member: phosphoenolpyruvate carboxykinase (ATP) (EC 4.1.1.49). Genes: pckA (B5V02_15700, A0A2W7CV91)
  oxaloacetate + ATP = phosphoenolpyruvate + ADP + CO2 [RHEA:18617]
Member: pyruvate carboxylase (EC 6.4.1.1). Genes: B5V02_33800 (A0A2W7BU28)
  hydrogencarbonate + pyruvate + ATP = oxaloacetate + ADP + phosphate + H(+) [RHEA:20844]

Pathway: gluconeogenesis (carbohydrate biosynthesis) in Mesorhizobium kowhaii.
